# Vesicle trafficking > Golgi-ER retrograde trafficking > vesicle tethering > COG tethering complex > component COG6

Organism: Miscanthus sinensis
Source: MapMan bin assignment (PLAZA 5.0)

Genes assigned to this bin (2):
- Misin02G438200
- Misin01G429000

Identifier: 22.2.3.1.6
Parent bin: Vesicle trafficking > Golgi-ER retrograde trafficking > vesicle tethering > COG tethering complex
